# RNA processing > messenger ribonucleoparticle (mRNP) export > TREX/THO mRNP trafficking complex > helicase (UAP56)

Organism: Glycine max
Source: MapMan bin assignment (PLAZA 5.0)

Genes assigned to this bin (4):
- LOC100808957 (DEAD-box ATP-dependent RNA helicase 15)
- LOC100796232 (DEAD-box ATP-dependent RNA helicase 15)
- LOC100785358 (DEAD-box ATP-dependent RNA helicase 15)
- LOC100799082 (DEAD-box ATP-dependent RNA helicase 15)

Identifier: 16.10.1.3
Parent bin: RNA processing > messenger ribonucleoparticle (mRNP) export > TREX/THO mRNP trafficking complex
